# LOC103845425 targets

Organism: Brassica rapa
Source: PlantRegMap
Method: promoter motif matches that lie in conserved elements or pass the FunTFBS conservation filter

Targets with a functional binding site (FunTFBS) (4):
LOC103872327 LOC103845148 LOC103830863 LOC103835727

Targets with a motif in a conserved element (48):
LOC103841065, LOC103842132, LOC103872603, LOC103846874, LOC103828151, LOC103873919, LOC103857406, LOC103830889, LOC103840460, LOC103862721, LOC103866568, LOC103853695, LOC103855421, LOC103830979, LOC103843969, LOC103847559, LOC103874129, LOC103867527, LOC103864372, TRNAF-GAA, LOC103841806, TRNAL-CAG, LOC103834687, LOC103862469, LOC103839727,
LOC103838126, LOC103837556, LOC103874025, LOC103864044, LOC103846110, LOC103834758, LOC103856700, TRNAN-GUU, LOC103831885, LOC103845153, LOC103857261, LOC103864082, LOC103828110, LOC103871287, LOC103841007, LOC103845327, LOC103865563, LOC103831882, LOC103851065, LOC103843077, LOC103841602, LOC103853412, LOC103841862

Product: AP2-like ethylene-responsive transcription factor TOE2
